Organism: Planotetraspora silvatica. Proteins placed by automatic annotation (unreviewed entries).

Sub-pathway: phenylpyruvate from prephenate
Step 1 of 1: prephenate dehydratase (EC 4.2.1.51). Genes: pheA (Psi02_09510, A0A8J3XJR9)
  prephenate + H(+) = 3-phenylpyruvate + CO2 + H2O [RHEA:21648]

Pathway: L-phenylalanine biosynthesis (amino-acid biosynthesis) in Planotetraspora silvatica.
